# Mismatch repair - Methylorubrum sp. GM97
KEGG pathway metq03430
Organism: Methylorubrum sp. GM97 (Prokaryotes > Bacteria > Alphaproteobacteria > Methylorubrum)
The steps and any description are KEGG's general ones. This genome's genes are matched to them by orthology.
Only part of this genome's gene assignments is listed here.
Class: Genetic Information Processing > Replication and repair

Genes:
- ligA (MSPGM_47650): DNA ligase (NAD+) [K01972; EC 6.5.1.2]
- dnaE (MSPGM_08970): DNA polymerase III subunit alpha [K02337; EC 2.7.7.7]
- dnaN (MSPGM_00020): DNA polymerase III subunit beta [K02338; EC 2.7.7.7]
- holA (MSPGM_15170): DNA polymerase III subunit delta [K02340; EC 2.7.7.7]
- dnaQ (MSPGM_14150): DNA polymerase III subunit epsilon [K02342; EC 2.7.7.7]
- mutS (MSPGM_42860): DNA mismatch repair protein MutS [K03555]
- mutL (MSPGM_42680): DNA mismatch repair protein MutL [K03572]
- xseB (MSPGM_43130): exodeoxyribonuclease VII small subunit [K03602; EC 3.1.11.6]
- pcrA (MSPGM_02840): ATP-dependent DNA helicase UvrD/PcrA/SRS2 [K03657; EC 5.6.2.4]
- recJ (MSPGM_27180): single-stranded-DNA-specific exonuclease [K07462; EC 3.1.-.-]
